One subsystem of EMBL GEMs Nonomuraea maritima CGMCC 4 5681, a genome-scale metabolic model of Nonomuraea maritima CGMCC 4 5681: 4 reactions and 3 genes.
The model file names no subsystems; reactions are grouped by the subsystem or pathway that their identifiers have in BiGG, VMH, KEGG or MetaCyc, so a group may be only a fragment of its pathway.

reaction | equation | compartment | EC | gene rule | PMID
Choline dehydrogenase | Choline + NAD+ -> Betaine aldehyde + H+ + NADH | cytosol | 1.1.1.1 | WP_090762875.1 or WP_090772920.1 | -
D amino acid oxidase | D-Alanine + H2O + O2 -> Hydrogen peroxide + Ammonium + Pyruvate | cytosol | 1.4.3.3 | WP_090764988.1 | -
G glutamyltransferase | L-Alanine + Reduced glutathione -> Cys-Gly + 5 L Glutamyl L alanine | cytosol | 2.3.2.2 | - | -
NH4OH dissociation | H+ + Ammonium hydroxide <-> H2O + Ammonium | cytosol | - | - | -

Genes: WP_090762875.1, WP_090772920.1, WP_090764988.1

Subsystem: Other Amino Acid Metabolism